S-adenosylmethioninamine biosynthesis in Gibbsiella quercinecans

Class: Amine and polyamine biosynthesis. Proteins placed by automatic annotation (unreviewed entries).

Sub-pathway: S-adenosylmethioninamine from S-adenosyl-L-methionine
Step 1 of 1: adenosylmethionine decarboxylase (EC 4.1.1.50). Genes: speD (AWC35_15945, A0A250B3R4)
  S-adenosyl-L-methionine + H(+) = S-adenosyl 3-(methylsulfanyl)propylamine + CO2 [RHEA:15981]
